MapMan bin: RNA biosynthesis > RNA polymerase II-dependent transcription > transcription co-activation > TFIId complex > component TAF8
Species: Setaria viridis
Database: MapMan bin assignment (PLAZA 5.0)
Identifier: 15.3.4.2.6
Parent bin: RNA biosynthesis > RNA polymerase II-dependent transcription > transcription co-activation > TFIId complex

Genes assigned to this bin (2):
- LOC117841939 (transcription initiation factor TFIID subunit 8)
- LOC117848181 (uncharacterized LOC117848181)
